# Cytoskeleton organisation > plastid movement > accessory motility factor (KAC)

Organism: Phyllostachys edulis
Source: MapMan bin assignment (PLAZA 5.0)

Genes assigned to this bin (2):
- PH02Gene08552
- PH02Gene23008

Identifier: 20.5.2
Parent bin: Cytoskeleton organisation > plastid movement
